Cell Envelope Biosynthesis in Nakamurella lactea DSM 19367
Subsystem of EMBL GEMs Nakamurella lactea DSM 19367, a genome-scale metabolic model of Nakamurella lactea DSM 19367. It holds 109 reactions and 46 genes.
The model file names no subsystems; reactions are grouped by the subsystem or pathway that their identifiers have in BiGG, VMH, KEGG or MetaCyc, so a group may be only a fragment of its pathway.

1. 3-oxoacyl-[acyl-carrier-protein] reductase (n-C4:0) (3OAR40), EC 1.1.1.100
   Acetoacetyl-ACP + H+ + NADPH <=> (3R)-3-Hydroxyacyl-[acyl-carrier protein] + NADP+  (cytosol)
   Genes: WP_029137329.1 or WP_029137511.1 or WP_029138615.1

2. 3-hydroxyacyl-[acyl-carrier-protein] dehydratase (n-C4:0) (3HAD40), EC 4.2.1.58
   (3R)-3-Hydroxyacyl-[acyl-carrier protein] => But-2-enoyl-[acyl-carrier protein] + H2O  (cytosol)

3. Enoyl-[acyl-carrier-protein] reductase (NADH) (n-C4:0) (EAR40x), EC 2.3.1.-
   But-2-enoyl-[acyl-carrier protein] + H+ + NADH => Butyryl-ACP (n-C4:0ACP) + NAD+  (cytosol)
   Genes: WP_029138605.1

4. 3-oxoacyl-[acyl-carrier-protein] synthase (n-C6:0) (3OAS60), EC 2.3.1.86
   Butyryl-ACP (n-C4:0ACP) + H+ + Malonyl-[acyl-carrier protein] => 3-Oxohexanoyl-[acyl-carrier protein] + Acyl carrier protein + CO2  (cytosol)
   Genes: WP_029138599.1

5. 3-oxoacyl-[acyl-carrier-protein] reductase (n-C6:0) (3OAR60), EC 2.3.1.86
   3-Oxohexanoyl-[acyl-carrier protein] + H+ + NADPH <=> (R)-3-Hydroxyhexanoyl-[acyl-carrier protein] + NADP+  (cytosol)
   Genes: WP_029137329.1 or WP_029137511.1 or WP_029138615.1

6. 3-hydroxyacyl-[acyl-carrier-protein] dehydratase (n-C6:0) (3HAD60), EC 4.2.1.59
   (R)-3-Hydroxyhexanoyl-[acyl-carrier protein] => H2O + Trans-Hex-2-enoyl-[acyl-carrier protein]  (cytosol)

7. Enoyl-[acyl-carrier-protein] reductase (NADH) (n-C6:0) (EAR60x), EC 2.3.1.-
   H+ + NADH + Trans-Hex-2-enoyl-[acyl-carrier protein] => Hexanoyl-ACP (n-C6:0ACP) + NAD+  (cytosol)
   Genes: WP_029138605.1

8. 3-oxoacyl-[acyl-carrier-protein] synthase (n-C8:0) (3OAS80), EC 2.3.1.86
   H+ + Hexanoyl-ACP (n-C6:0ACP) + Malonyl-[acyl-carrier protein] => 3-Oxooctanoyl-[acyl-carrier protein] + Acyl carrier protein + CO2  (cytosol)
   Genes: WP_029138599.1

9. 3-oxoacyl-[acyl-carrier-protein] reductase (n-C8:0) (3OAR80), EC 2.3.1.86
   3-Oxooctanoyl-[acyl-carrier protein] + H+ + NADPH <=> (R)-3-Hydroxyoctanoyl-[acyl-carrier protein] + NADP+  (cytosol)
   Genes: WP_029137329.1 or WP_029137511.1 or WP_029138615.1

10. Acyl-[acyl-carrier-protein] synthetase (n-C14:0) (AACPS1), EC 6.2.1.20
   Acyl carrier protein + ATP + Tetradecanoate (n-C14:0) => AMP + Myristoyl-ACP (n-C14:0ACP) + Diphosphate  (cytosol)
   Genes: WP_084614008.1

11. 3-oxoacyl-[acyl-carrier-protein] synthase (n-C16:0) (3OAS160), EC 2.3.1.86
   H+ + Malonyl-[acyl-carrier protein] + Myristoyl-ACP (n-C14:0ACP) => 3-Oxohexadecanoyl-[acyl-carrier protein] + Acyl carrier protein + CO2  (cytosol)
   Genes: WP_029138599.1

12. 3-oxoacyl-[acyl-carrier-protein] reductase (n-C16:0) (3OAR160), EC 2.3.1.86
   3-Oxohexadecanoyl-[acyl-carrier protein] + H+ + NADPH <=> R-3-hydroxypalmitoyl-[acyl-carrier protein] + NADP+  (cytosol)
   Genes: WP_029137329.1 or WP_029137511.1 or WP_029138615.1

13. 3-hydroxyacyl-[acyl-carrier-protein] dehydratase (n-C16:0) (3HAD160), EC 4.2.1.59
   R-3-hydroxypalmitoyl-[acyl-carrier protein] => H2O + Trans-Hexadec-2-enoyl-[acyl-carrier protein]  (cytosol)

14. Enoyl-[acyl-carrier-protein] reductase (NADH) (n-C16:0) (EAR160x), EC 1.3.1.9
   H+ + NADH + Trans-Hexadec-2-enoyl-[acyl-carrier protein] => NAD+ + Palmitoyl-ACP (n-C16:0ACP)  (cytosol)
   Genes: WP_029138605.1

15. 3-oxoacyl-[acyl-carrier-protein] synthase (n-C18:0) (3OAS180), EC 2.3.1.41
   H+ + Malonyl-[acyl-carrier protein] + Palmitoyl-ACP (n-C16:0ACP) => 3-Oxooctadecanoyl-[acyl-carrier protein] + Acyl carrier protein + CO2  (cytosol)
   Genes: WP_029138599.1

16. 3-oxoacyl-[acyl-carrier-protein] reductase (n-C18:0) (3OAR180), EC 1.1.1.100
   3-Oxooctadecanoyl-[acyl-carrier protein] + H+ + NADPH <=> (R)-3-Hydroxyoctadecanoyl-[acyl-carrier protein] + NADP+  (cytosol)
   Genes: WP_029137329.1 or WP_029137511.1 or WP_029138615.1

17. 3-hydroxyacyl-[acyl-carrier-protein] dehydratase (n-C18:0) (3HAD180), EC 4.2.1.61
   (R)-3-Hydroxyoctadecanoyl-[acyl-carrier protein] => H2O + Trans-octadec-2-enoyl-[acyl-carrier protein]  (cytosol)

18. Enoyl-[acyl-carrier-protein] reductase (NADH) (n-C18:0) (EAR180x), EC 1.3.1.9
   H+ + NADH + Trans-octadec-2-enoyl-[acyl-carrier protein] => NAD+ + Octadecanoyl-ACP (n-C18:0ACP)  (cytosol)
   Genes: WP_029138605.1

19. Acyl-[acyl-carrier-protein] synthetase  (n-C14:1) (AACPS2), EC 6.2.1.20
   Acyl carrier protein + ATP + Tetradecenoate (n-C14:1) => AMP + Diphosphate + Cis-tetradec-7-enoyl-[acyl-carrier protein] (n-C14:1)  (cytosol)
   Genes: WP_084614008.1

20. 3-oxoacyl-[acyl-carrier-protein] synthase (n-C16:1) (3OAS161), EC 2.3.1.41
   H+ + Malonyl-[acyl-carrier protein] + Cis-tetradec-7-enoyl-[acyl-carrier protein] (n-C14:1) => 3-oxo-cis-palm-9-eoyl-[acyl-carrier protein] + Acyl carrier protein + CO2  (cytosol)
   Genes: WP_029138599.1

21. 3-oxoacyl-[acyl-carrier-protein] reductase (n-C16:1) (3OAR161), EC 1.1.1.100
   3-oxo-cis-palm-9-eoyl-[acyl-carrier protein] + H+ + NADPH => (R)-3-hydroxy-cis-palm-9-eoyl-[acyl-carrier protein] + NADP+  (cytosol)
   Genes: WP_029137329.1 or WP_029137511.1 or WP_029138615.1

22. 3-hydroxyacyl-[acyl-carrier-protein] dehydratase (n-C16:1) (3HAD161), EC 4.2.1.61
   (R)-3-hydroxy-cis-palm-9-eoyl-[acyl-carrier protein] => H2O + Trans-3-cis-9-palmitoleoyl-[acyl-carrier protein]  (cytosol)

23. Enoyl-[acyl-carrier-protein] reductase (NADH) (n-C16:1) (EAR161x), EC 1.3.1.9
   H+ + NADH + Trans-3-cis-9-palmitoleoyl-[acyl-carrier protein] => Cis-hexadec-9-enoyl-[acyl-carrier protein] (n-C16:1) + NAD+  (cytosol)
   Genes: WP_029138605.1

24. 3-oxoacyl-[acyl-carrier-protein] synthase (n-C18:1) (3OAS181), EC 2.3.1.179
   H+ + Cis-hexadec-9-enoyl-[acyl-carrier protein] (n-C16:1) + Malonyl-[acyl-carrier protein] => 3-oxo-cis-vacc-11-enoyl-[acyl-carrier protein] + Acyl carrier protein + CO2  (cytosol)
   Genes: WP_029138599.1

25. 3-oxoacyl-[acyl-carrier-protein] reductase (n-C18:1) (3OAR181), EC 1.1.1.100
   3-oxo-cis-vacc-11-enoyl-[acyl-carrier protein] + H+ + NADPH => (R)-3-hydroxy-cis-vacc-11-enoyl-[acyl-carrier protein] + NADP+  (cytosol)
   Genes: WP_029137329.1 or WP_029137511.1 or WP_029138615.1

26. 3-hydroxyacyl-[acyl-carrier-protein] dehydratase (n-C18:1) (3HAD181), EC 4.2.1.61
   (R)-3-hydroxy-cis-vacc-11-enoyl-[acyl-carrier protein] => H2O + Trans-3-cis-11-vacceoyl-[acyl-carrier protein]  (cytosol)

27. Enoyl-[acyl-carrier-protein] reductase (NADH) (n-C18:1) (EAR181x), EC 1.3.1.9
   H+ + NADH + Trans-3-cis-11-vacceoyl-[acyl-carrier protein] => NAD+ + Cis-octadec-11-enoyl-[acyl-carrier protein] (n-C18:1)  (cytosol)
   Genes: WP_029138605.1

28. Acyl-[acyl-carrier-protein] synthetase  (n-C16:0) (AACPS3), EC 6.2.1.20
   Acyl carrier protein + ATP + Hexadecanoate (n-C16:0) => AMP + Palmitoyl-ACP (n-C16:0ACP) + Diphosphate  (cytosol)
   Genes: WP_084614008.1

29. Acyl-[acyl-carrier-protein] synthetase  (n-C16:1) (AACPS4)
   Acyl carrier protein + ATP + Hexadecenoate (n-C16:1) => AMP + Cis-hexadec-9-enoyl-[acyl-carrier protein] (n-C16:1) + Diphosphate  (cytosol)
   Genes: WP_084614008.1

30. Acyl-[acyl-carrier-protein] synthetase  (n-C18:1) (AACPS5)
   Acyl carrier protein + ATP + Octadecenoate (n-C18:1) => AMP + Cis-octadec-11-enoyl-[acyl-carrier protein] (n-C18:1) + Diphosphate  (cytosol)
   Genes: WP_084614008.1

31. Acyl-[acyl-carrier-protein] synthetase  (n-C18:0) (AACPS6), EC 6.2.1.20
   Acyl carrier protein + ATP + Octadecanoate (n-C18:0) => AMP + Octadecanoyl-ACP (n-C18:0ACP) + Diphosphate  (cytosol)
   Genes: WP_084614008.1

32. Acyl-[acyl-carrier-protein] synthetase  (n-C12:0) (AACPS7), EC 6.2.1.
   Acyl carrier protein + ATP + Dodecanoate (n-C12:0) => AMP + Dodecanoyl-ACP (n-C12:0ACP) + Diphosphate  (cytosol)
   Genes: WP_084614008.1

33. 3-oxoacyl-[acyl-carrier-protein] synthase (n-C14:0) (3OAS140), EC 2.3.1.86
   Dodecanoyl-ACP (n-C12:0ACP) + H+ + Malonyl-[acyl-carrier protein] => 3-Oxotetradecanoyl-[acyl-carrier protein] + Acyl carrier protein + CO2  (cytosol)
   Genes: WP_029138599.1

34. 3-oxoacyl-[acyl-carrier-protein] reductase (n-C14:0) (3OAR140), EC 2.3.1.86
   3-Oxotetradecanoyl-[acyl-carrier protein] + H+ + NADPH <=> (R)-3-Hydroxytetradecanoyl-[acyl-carrier protein] + NADP+  (cytosol)
   Genes: WP_029137329.1 or WP_029137511.1 or WP_029138615.1

35. Acyl-[acyl-carrier-protein] synthetase  (n-C10:0) (AACPS8), EC 6.2.1.20
   Acyl carrier protein + ATP + Decanoate (n-C10:0) => AMP + Decanoyl-ACP (n-C10:0ACP) + Diphosphate  (cytosol)
   Genes: WP_084614008.1

36. 3-oxoacyl-[acyl-carrier-protein] synthase (n-C12:0) (3OAS120), EC 2.3.1.86
   Decanoyl-ACP (n-C10:0ACP) + H+ + Malonyl-[acyl-carrier protein] => 3-Oxododecanoyl-[acyl-carrier protein] + Acyl carrier protein + CO2  (cytosol)
   Genes: WP_029138599.1

37. 3-oxoacyl-[acyl-carrier-protein] reductase (n-C12:0) (3OAR120), EC 2.3.1.86
   3-Oxododecanoyl-[acyl-carrier protein] + H+ + NADPH <=> (R)-3-Hydroxydodecanoyl-[acyl-carrier protein] + NADP+  (cytosol)
   Genes: WP_029137329.1 or WP_029137511.1 or WP_029138615.1

38. Acyl-[acyl-carrier-protein] synthetase  (n-C8:0) (AACPS9), EC 6.2.1.
   Acyl carrier protein + ATP + Octanoate (n-C8:0) => AMP + Octanoyl-ACP (n-C8:0ACP) + Diphosphate  (cytosol)
   Genes: WP_084614008.1

39. 3-oxoacyl-[acyl-carrier-protein] synthase (n-C10:0) (3OAS100), EC 2.3.1.86
   H+ + Malonyl-[acyl-carrier protein] + Octanoyl-ACP (n-C8:0ACP) => 3-Oxodecanoyl-[acyl-carrier protein] + Acyl carrier protein + CO2  (cytosol)
   Genes: WP_029138599.1

40. 3-oxoacyl-[acyl-carrier-protein] reductase (n-C10:0) (3OAR100), EC 2.3.1.86
   3-Oxodecanoyl-[acyl-carrier protein] + H+ + NADPH <=> (R)-3-Hydroxydecanoyl-[acyl-carrier protein] + NADP+  (cytosol)
   Genes: WP_029137329.1 or WP_029137511.1 or WP_029138615.1

41. 3-hydroxyacyl-[acyl-carrier-protein] dehydratase (n-C10:0) (3HAD100), EC 4.2.1.59
   (R)-3-Hydroxydecanoyl-[acyl-carrier protein] => H2O + Trans-Dec-2-enoyl-[acyl-carrier protein]  (cytosol)

42. Enoyl-[acyl-carrier-protein] reductase (NADH) (n-C10:0) (EAR100x), EC 2.3.1.-
   H+ + NADH + Trans-Dec-2-enoyl-[acyl-carrier protein] => Decanoyl-ACP (n-C10:0ACP) + NAD+  (cytosol)
   Genes: WP_029138605.1

43. Trans-2-decenoyl-ACP isomerase (T2DECAI)
   Trans-Dec-2-enoyl-[acyl-carrier protein] <=> Cis-dec-3-enoyl-[acyl-carrier protein] (n-C10:1)  (cytosol)

44. 3-oxoacyl-[acyl-carrier-protein] synthase (n-C12:1) (3OAS121), EC 2.3.1.41
   Cis-dec-3-enoyl-[acyl-carrier protein] (n-C10:1) + H+ + Malonyl-[acyl-carrier protein] => 3-oxo-cis-dodec-5-enoyl-[acyl-carrier protein] + Acyl carrier protein + CO2  (cytosol)
   Genes: WP_029138599.1

45. 3-oxoacyl-[acyl-carrier-protein] reductase (n-C12:1) (3OAR121), EC 1.1.1.100
   3-oxo-cis-dodec-5-enoyl-[acyl-carrier protein] + H+ + NADPH => (R)-3-hydroxy-cis-dodec-5-enoyl-[acyl-carrier protein] + NADP+  (cytosol)
   Genes: WP_029137329.1 or WP_029137511.1 or WP_029138615.1

46. 3-hydroxyacyl-[acyl-carrier-protein] dehydratase (n-C12:1) (3HAD121), EC 4.2.1.61
   (R)-3-hydroxy-cis-dodec-5-enoyl-[acyl-carrier protein] => H2O + Trans-3-cis-5-dodecenoyl-[acyl-carrier protein]  (cytosol)

47. Enoyl-[acyl-carrier-protein] reductase (NADH) (n-C12:1) (EAR121x), EC 1.3.1.9
   H+ + NADH + Trans-3-cis-5-dodecenoyl-[acyl-carrier protein] => Cis-dodec-5-enoyl-[acyl-carrier protein] (n-C12:1) + NAD+  (cytosol)
   Genes: WP_029138605.1

48. 3-oxoacyl-[acyl-carrier-protein] synthase (n-C14:1) (3OAS141), EC 2.3.1.41
   Cis-dodec-5-enoyl-[acyl-carrier protein] (n-C12:1) + H+ + Malonyl-[acyl-carrier protein] => 3-oxo-cis-myristol-7-eoyl-[acyl-carrier protein] + Acyl carrier protein + CO2  (cytosol)
   Genes: WP_029138599.1

49. 3-oxoacyl-[acyl-carrier-protein] reductase (n-C14:1) (3OAR141), EC 1.1.1.100
   3-oxo-cis-myristol-7-eoyl-[acyl-carrier protein] + H+ + NADPH => (R)-3-hydroxy-cis-myristol-7-eoyl-[acyl-carrier protein] + NADP+  (cytosol)
   Genes: WP_029137329.1 or WP_029137511.1 or WP_029138615.1

50. 3-hydroxyacyl-[acyl-carrier-protein] dehydratase (n-C14:1) (3HAD141), EC 4.2.1.61
   (R)-3-hydroxy-cis-myristol-7-eoyl-[acyl-carrier protein] => H2O + Trans-3-cis-7-myristoleoyl-[acyl-carrier protein]  (cytosol)

51. Enoyl-[acyl-carrier-protein] reductase (NADH) (n-C14:1) (EAR141x), EC 1.3.1.9
   H+ + NADH + Trans-3-cis-7-myristoleoyl-[acyl-carrier protein] => NAD+ + Cis-tetradec-7-enoyl-[acyl-carrier protein] (n-C14:1)  (cytosol)
   Genes: WP_029138605.1

52. D-alanine-D-alanine ligase (reversible) (ALAALAr), EC 6.3.2.4
   2 D-Alanine + ATP <=> ADP + D-Alanyl-D-alanine + H+ + Phosphate  (cytosol)
   Genes: WP_037363975.1 or WP_084614654.1

53. UDP-N-acetylmuramoyl-L-alanyl-D-glutamyl-meso-2,6-diaminopimeloyl-D-alanyl-D-alanine synthetase (UGMDDS), EC 6.3.2.10
   D-Alanyl-D-alanine + ATP + UDP-N-acetylmuramoyl-L-alanyl-D-gamma-glutamyl-meso-2,6-diaminopimelate => ADP + H+ + Phosphate + UDP-N-acetylmuramoyl-L-alanyl-D-glutamyl-meso-2,6-diaminopimeloyl-D-alanyl-D-alanine  (cytosol)
   Genes: WP_029137891.1

54. Phospho-N-acetylmuramoyl-pentapeptide-transferase (meso-2,6-diaminopimelate) (PAPPT3), EC 2.7.8.13
   Undecaprenyl phosphate + UDP-N-acetylmuramoyl-L-alanyl-D-glutamyl-meso-2,6-diaminopimeloyl-D-alanyl-D-alanine => Undecaprenyl-diphospho-N-acetylmuramoyl-L-alanyl-D-glutamyl-meso-2,6-diaminopimeloyl-D-alanyl-D-alanine + UMP  (cytosol)
   Genes: WP_029137890.1

55. UDP-N-acetylglucosamine-N-acetylmuramyl-(pentapeptide)pyrophosphoryl-undecaprenol N-acetylglucosamine transferase (UAGPT3), EC 2.4.1.227
   UDP-N-acetyl-D-glucosamine + Undecaprenyl-diphospho-N-acetylmuramoyl-L-alanyl-D-glutamyl-meso-2,6-diaminopimeloyl-D-alanyl-D-alanine => H+ + Undecaprenyl-diphospho-N-acetylmuramoyl-(N-acetylglucosamine)-L-ala-D-glu-meso-2,6-diaminopimeloyl-D-ala-D-ala + UDP  (cytosol)
   Genes: WP_029137888.1

56. PBP substrate translocator (UAAGMDt)
   Undecaprenyl-diphospho-N-acetylmuramoyl-(N-acetylglucosamine)-L-ala-D-glu-meso-2,6-diaminopimeloyl-D-ala-D-ala [cytosol] <=> Undecaprenyl-diphospho-N-acetylmuramoyl-(N-acetylglucosamine)-L-ala-D-glu-meso-2,6-diaminopimeloyl-D-ala-D-ala [extracellular space]
   Genes: WP_051267212.1

57. Murein polymerizing transglycosylase 2 (three linked units) (MPTG2ex)
   Two linked disacharide pentapeptide murein units (uncrosslinked, middle of chain) + Undecaprenyl-diphospho-N-acetylmuramoyl-(N-acetylglucosamine)-L-ala-D-glu-meso-2,6-diaminopimeloyl-D-ala-D-ala => H+ + Three linked disacharide pentapeptide murein units (uncrosslinked, middle of chain) + Undecaprenyl diphosphate  (extracellular space)
   Genes: WP_084614435.1

58. Murein crosslinking transpeptidase 1A:(A2pm->D-ala) (periplasm) (MCTP2Aex)
   Three linked disacharide pentapeptide murein units (uncrosslinked, middle of chain) => 2 D-Alanine + Three disacharide linked murein units (pentapeptide crosslinked tetrapeptide (A2pm->D-ala) tetrapeptide corsslinked tetrapeptide (A2pm->D-ala)) (middle of chain)  (extracellular space)
   Genes: WP_084614435.1

59. Murein polymerizing transglycosylase (MPTGex)
   2 Undecaprenyl-diphospho-N-acetylmuramoyl-(N-acetylglucosamine)-L-ala-D-glu-meso-2,6-diaminopimeloyl-D-ala-D-ala => 2 H+ + Two linked disacharide pentapeptide murein units (uncrosslinked, middle of chain) + 2 Undecaprenyl diphosphate  (extracellular space)
   Genes: WP_084614435.1

60. Murein crosslinking transpeptidase 1A:(A2pm->D-ala) (periplasm) (MCTP1Aex)
   Two linked disacharide pentapeptide murein units (uncrosslinked, middle of chain) => D-Alanine + Two disacharide linked murein units, pentapeptide crosslinked tetrapeptide (A2pm->D-ala) (middle of chain)  (extracellular space)
   Genes: WP_084614435.1

61. Murein crosslinking transpeptidase 1B:(A2pm->A2pm) (periplasm) (MCTP1Bex)
   Two linked disacharide pentapeptide murein units (uncrosslinked, middle of chain) => D-Alanyl-D-alanine + Two disacharide linked murein units, pentapeptide corsslinked tripeptide (A2pm->A2pm) (middle of chain)  (extracellular space)
   Genes: WP_084614435.1

62. Fatty-acid-CoA ligase (decanoate transport via vectoral Co-A coupling) (FACOAL100t2pp)
   ATP [cytosol] + CoA [cytosol] + Decanoate (n-C10:0) [periplasm] + H+ [periplasm] => AMP [cytosol] + Decanoyl-CoA (n-C10:0CoA) [cytosol] + H+ [cytosol] + Diphosphate [cytosol]
   Genes: WP_029136254.1 or WP_029136482.1 or WP_051265498.1 or WP_051265529.1 or WP_051266813.1 or WP_051267529.1

63. Fatty-acid-CoA thioesterase (decanoate) (FACOAE100), EC 3.1.2.2
   Decanoyl-CoA (n-C10:0CoA) + H2O => CoA + Decanoate (n-C10:0) + H+  (cytosol)
   Genes: WP_084614075.1

64. Fatty-acid-CoA ligase (dodecanoate transport via vectoral Co-A coupling) (FACOAL120t2pp)
   ATP [cytosol] + CoA [cytosol] + Dodecanoate (n-C12:0) [periplasm] + H+ [periplasm] => AMP [cytosol] + Dodecanoyl-CoA (n-C12:0CoA) [cytosol] + H+ [cytosol] + Diphosphate [cytosol]
   Genes: WP_029136254.1 or WP_029136482.1 or WP_051265498.1 or WP_051265529.1 or WP_051266813.1 or WP_051267529.1

65. Fatty-acid-CoA thioesterase (dodecanoate) (FACOAE120), EC 3.1.2.2
   Dodecanoyl-CoA (n-C12:0CoA) + H2O => CoA + Dodecanoate (n-C12:0) + H+  (cytosol)
   Genes: WP_084614075.1

66. Fatty-acid-CoA ligase (tetradecanoate transport via vectoral Co-A coupling) (FACOAL140t2pp)
   ATP [cytosol] + CoA [cytosol] + H+ [periplasm] + Tetradecanoate (n-C14:0) [periplasm] => AMP [cytosol] + H+ [cytosol] + Diphosphate [cytosol] + Tetradecanoyl-CoA (n-C14:0CoA) [cytosol]
   Genes: WP_029136254.1 or WP_029136482.1 or WP_051265498.1 or WP_051265529.1 or WP_051266813.1 or WP_051267529.1

67. Fatty-acid-CoA thioesterase (tetradecanoate) (FACOAE140), EC 3.1.2.2
   H2O + Tetradecanoyl-CoA (n-C14:0CoA) => CoA + H+ + Tetradecanoate (n-C14:0)  (cytosol)
   Genes: WP_029137952.1 or WP_084614075.1

68. Fatty-acid-CoA ligase (tetradecenoate transport via vectoral Co-A coupling) (FACOAL141t2pp)
   ATP [cytosol] + CoA [cytosol] + H+ [periplasm] + Tetradecenoate (n-C14:1) [periplasm] => AMP [cytosol] + H+ [cytosol] + Diphosphate [cytosol] + Tetradecenoyl-CoA (n-C14:1CoA) [cytosol]
   Genes: WP_029136254.1 or WP_029136482.1 or WP_051265498.1 or WP_051265529.1 or WP_051266813.1 or WP_051267529.1

69. Fatty-acid-CoA thioesterase (tetradecenoate) (FACOAE141)
   H2O + Tetradecenoyl-CoA (n-C14:1CoA) => CoA + H+ + Tetradecenoate (n-C14:1)  (cytosol)
   Genes: WP_084614075.1

70. Fatty-acid-CoA ligase (hexadecanoate transport via vectoral Co-A coupling) (FACOAL160t2pp)
   ATP [cytosol] + CoA [cytosol] + H+ [periplasm] + Hexadecanoate (n-C16:0) [periplasm] => AMP [cytosol] + H+ [cytosol] + Palmitoyl-CoA (n-C16:0CoA) [cytosol] + Diphosphate [cytosol]
   Genes: WP_029136254.1 or WP_029136482.1 or WP_051265498.1 or WP_051265529.1 or WP_051266813.1 or WP_051267529.1

71. Fatty-acid-CoA thioesterase (hexadecanoate) (FACOAE160), EC 3.1.2.22
   H2O + Palmitoyl-CoA (n-C16:0CoA) => CoA + H+ + Hexadecanoate (n-C16:0)  (cytosol)
   Genes: WP_029137952.1 or WP_084614075.1

72. Fatty-acid-CoA ligase (hexadecenoate transport via vectoral Co-A coupling) (FACOAL161t2pp)
   ATP [cytosol] + CoA [cytosol] + H+ [periplasm] + Hexadecenoate (n-C16:1) [periplasm] => AMP [cytosol] + H+ [cytosol] + Hexadecenoyl-CoA (n-C16:1CoA) [cytosol] + Diphosphate [cytosol]
   Genes: WP_029136254.1 or WP_029136482.1 or WP_051265498.1 or WP_051265529.1 or WP_051266813.1 or WP_051267529.1

73. Fatty-acid-CoA thioesterase (hexadecenoate) (FACOAE161)
   H2O + Hexadecenoyl-CoA (n-C16:1CoA) => CoA + H+ + Hexadecenoate (n-C16:1)  (cytosol)
   Genes: WP_029137952.1 or WP_084614075.1

74. Fatty-acid-CoA ligase (octadecanoate transport via vectoral Co-A coupling) (FACOAL180t2pp)
   ATP [cytosol] + CoA [cytosol] + H+ [periplasm] + Octadecanoate (n-C18:0) [periplasm] => AMP [cytosol] + H+ [cytosol] + Diphosphate [cytosol] + Stearoyl-CoA (n-C18:0CoA) [cytosol]
   Genes: WP_029136254.1 or WP_029136482.1 or WP_051265498.1 or WP_051265529.1 or WP_051266813.1 or WP_051267529.1

75. Fatty-acid-CoA thioesterase (octadecanoate) (FACOAE180), EC 3.1.2.2
   H2O + Stearoyl-CoA (n-C18:0CoA) => CoA + H+ + Octadecanoate (n-C18:0)  (cytosol)
   Genes: WP_084614075.1

76. Fatty-acid-CoA ligase (octadecenoate transport via vectoral Co-A coupling) (FACOAL181t2pp)
   ATP [cytosol] + CoA [cytosol] + H+ [periplasm] + Octadecenoate (n-C18:1) [periplasm] => AMP [cytosol] + H+ [cytosol] + Octadecenoyl-CoA (n-C18:1CoA) [cytosol] + Diphosphate [cytosol]
   Genes: WP_029136254.1 or WP_029136482.1 or WP_051265498.1 or WP_051265529.1 or WP_051266813.1 or WP_051267529.1

77. Fatty-acid-CoA thioesterase (octadecenoate) (FACOAE181)
   H2O + Octadecenoyl-CoA (n-C18:1CoA) => CoA + H+ + Octadecenoate (n-C18:1)  (cytosol)
   Genes: WP_084614075.1

78. Fatty-acid-CoA ligase (hexanoate transport via vectoral Co-A coupling) (FACOAL60t2pp)
   ATP [cytosol] + CoA [cytosol] + H+ [periplasm] + Hexanoate (n-C6:0) [periplasm] => AMP [cytosol] + H+ [cytosol] + Hexanoyl-CoA (n-C6:0CoA) [cytosol] + Diphosphate [cytosol]
   Genes: WP_029136254.1 or WP_029136482.1 or WP_051265498.1 or WP_051265529.1 or WP_051266813.1 or WP_051267529.1

79. Fatty-acid-CoA thioesterase (hexanoate) (FACOAE60)
   H2O + Hexanoyl-CoA (n-C6:0CoA) => CoA + H+ + Hexanoate (n-C6:0)  (cytosol)
   Genes: WP_084614075.1

80. Fatty-acid-CoA ligase (octanoate transport via vectoral Co-A coupling) (FACOAL80t2pp)
   ATP [cytosol] + CoA [cytosol] + H+ [periplasm] + Octanoate (n-C8:0) [periplasm] => AMP [cytosol] + H+ [cytosol] + Octanoyl-CoA (n-C8:0CoA) [cytosol] + Diphosphate [cytosol]
   Genes: WP_029136254.1 or WP_029136482.1 or WP_051265498.1 or WP_051265529.1 or WP_051266813.1 or WP_051267529.1

81. Fatty-acid-CoA thioesterase (octanoate) (FACOAE80)
   H2O + Octanoyl-CoA (n-C8:0CoA) => CoA + H+ + Octanoate (n-C8:0)  (cytosol)
   Genes: WP_084614075.1

82. Glucosamine-1-phosphate N-acetyltransferase (G1PACT), EC 2.3.1.157
   Acetyl-CoA + D-Glucosamine 1-phosphate => N-Acetyl-D-glucosamine 1-phosphate + CoA + H+  (cytosol)
   Genes: WP_051266585.1

83. UDP-N-acetylglucosamine diphosphorylase (UAGDP), EC 2.7.7.23
   N-Acetyl-D-glucosamine 1-phosphate + H+ + UTP => Diphosphate + UDP-N-acetyl-D-glucosamine  (cytosol)
   Genes: WP_051266585.1

84. UDP-N-acetylglucosamine 1-carboxyvinyltransferase (UAGCVT), EC 2.5.1.7
   Phosphoenolpyruvate + UDP-N-acetyl-D-glucosamine => Phosphate + UDP-N-acetyl-3-O-(1-carboxyvinyl)-D-glucosamine  (cytosol)
   Genes: WP_029135241.1 or WP_029137924.1

85. UDP-N-acetylenolpyruvoylglucosamine reductase (UAPGR), EC 1.3.1.98
   H+ + NADPH + UDP-N-acetyl-3-O-(1-carboxyvinyl)-D-glucosamine => NADP+ + UDP-N-acetylmuramate  (cytosol)
   Genes: WP_037365300.1

86. UDP-N-acetylmuramoyl-L-alanine synthetase (UAMAS), EC 6.3.2.8
   L-Alanine + ATP + UDP-N-acetylmuramate => ADP + H+ + Phosphate + UDP-N-acetylmuramoyl-L-alanine  (cytosol)
   Genes: WP_029137887.1

87. UDP-N-acetylmuramoyl-L-alanyl-D-glutamate synthetase (UAMAGS), EC 6.3.2.9
   ATP + D-Glutamate + UDP-N-acetylmuramoyl-L-alanine => ADP + H+ + Phosphate + UDP-N-acetylmuramoyl-L-alanyl-D-glutamate  (cytosol)
   Genes: WP_051266887.1

88. UDP-N-acetylmuramoyl-L-alanyl-D-glutamyl-meso-2,6-diaminopimelate synthetase (UAAGDS), EC 6.3.2.13
   Meso-2,6-Diaminoheptanedioate + ATP + UDP-N-acetylmuramoyl-L-alanyl-D-glutamate => ADP + H+ + Phosphate + UDP-N-acetylmuramoyl-L-alanyl-D-gamma-glutamyl-meso-2,6-diaminopimelate  (cytosol)
   Genes: WP_084614671.1

89. Alpha-D-glucose cytidylyltransferase (G1PCTYT), EC 2.7.7.33
   CTP + D-Glucose 1-phosphate + H+ <=> Diphosphate + CDP-glucose  (cytosol)

90. CDP glucose 4 6 dehydratase (CDPGLC46DH), EC 4.2.1.45
   CDP-glucose => H2O + CDP-4-dehydro-6-deoxy-D-glucose  (cytosol)

91. CDP 4 dehydro 6 deoxyglucose reductase (CDP4D6DGLCRx)
   H+ + NADH + CDP-4-dehydro-6-deoxy-D-glucose => H2O + NAD+ + CDP-4-dehydro-3-6-dideoxy-D-glucose  (cytosol)

92. CDP abequose synthase (CDPABEQS)
   H+ + NADH + CDP-4-dehydro-3-6-dideoxy-D-glucose => NAD+ + CDP-abequose  (cytosol)

93. Abequosyl transferase (UDCPAT)
   CDP-abequose + Undecaprenyl diphosphate galactose-rhamnose-mannose => CDP + H+ + Undecaprenyl diphosphate galactose-rhamnose-mannose-abequose  (cytosol)

94. O-antigen Acetyl-Transferase (OACT)
   Acetyl-CoA + Undecaprenyl diphosphate galactose-rhamnose-mannose-abequose => CoA + Undecaprenyl diphosphate galactose-rhamnose-mannose-abequose-acetyl  (cytosol)

95. Glucose-1-phosphate thymidylyltransferase (G1PTT), EC 2.7.7.24
   DTTP + D-Glucose 1-phosphate + H+ => DTDPglucose + Diphosphate  (cytosol)
   Genes: WP_029138206.1 or WP_029138215.1

96. DTDPglucose 4,6-dehydratase (TDPGDH), EC 4.2.1.46
   DTDPglucose => DTDP-4-dehydro-6-deoxy-D-glucose + H2O  (cytosol)
   Genes: WP_029135521.1 or WP_029136313.1

97. DTDP-4-dehydrorhamnose 3,5-epimerase (TDPDRE), EC 5.1.3.13
   DTDP-4-dehydro-6-deoxy-D-glucose => DTDP-4-dehydro-6-deoxy-L-mannose  (cytosol)
   Genes: WP_051265251.1

98. DTDP-4-dehydrorhamnose reductase (TDPDRR), EC 1.1.1.133
   DTDP-4-dehydro-6-deoxy-L-mannose + H+ + NADPH => DTDP-L-rhamnose + NADP+  (cytosol)
   Genes: WP_029138202.1

99. Rhamnosyl transferase (UDCPRT)
   DTDP-L-rhamnose + Undecaprenyl diphosphate galactose => DTDP + H+ + Undecaprenyl diphosphate galactose-rhamnose  (cytosol)

100. Mannosyl transferase (UDCPMT)
   GDP-D-mannose + Undecaprenyl diphosphate galactose-rhamnose => GDP + H+ + Undecaprenyl diphosphate galactose-rhamnose-mannose  (cytosol)

101. UTP-glucose-1-phosphate uridylyltransferase (irreversible) (GALUi), EC 2.7.7.9
   D-Glucose 1-phosphate + H+ + UTP => Diphosphate + UDPglucose  (cytosol)
   Genes: WP_029138297.1

102. UDPglucose 6-dehydrogenase (UDPGD), EC 1.1.1.22
   H2O + 2 NAD+ + UDPglucose => 3 H+ + 2 NADH + UDP-D-glucuronate  (cytosol)
   Genes: WP_029138107.1

103. Glutamine-fructose-6-phosphate transaminase (GF6PTA), EC 2.6.1.16
   D-Fructose 6-phosphate + L-Glutamine => D-Glucosamine 6-phosphate + L-Glutamate  (cytosol)
   Genes: WP_029138265.1 or WP_051266664.1 or WP_084613944.1

104. Phosphoglucosamine mutase (PGAMT), EC 5.4.2.10
   D-Glucosamine 1-phosphate <=> D-Glucosamine 6-phosphate  (cytosol)

105. Glutamate racemase (GLUR), EC 5.1.1.3
   D-Glutamate <=> L-Glutamate  (cytosol)
   Genes: WP_084613923.1

106. Mannose-1-phosphate guanylyltransferase (GDP) (MAN1PT2), EC 2.7.7.22
   GDP + H+ + D-Mannose 1-phosphate => GDP-D-mannose + Phosphate  (cytosol)
   Genes: WP_029138220.1

107. Myo-inositol 1-phosphatase (MI1PP), EC 3.1.3.25
   H2O + 1D-myo-Inositol 1-phosphate => Myo-Inositol + Phosphate  (cytosol)
   Genes: WP_029137613.1 or WP_029138831.1 or WP_084614162.1

108. Undecaprenyl-diphosphatase (UDCPDP)
   H2O + Undecaprenyl diphosphate => H+ + Phosphate + Undecaprenyl phosphate  (cytosol)
   Genes: WP_029136472.1 or WP_029137012.1

109. Undecaprenol-phosphate galactosephosphotransferase (UDCPGT)
   2 H+ + Undecaprenyl phosphate + UDPgalactose => UMP + Undecaprenyl diphosphate galactose  (cytosol)

Genes: WP_029137329.1, WP_029137511.1, WP_029138615.1, WP_029138599.1, WP_084614008.1, WP_037363975.1, WP_084614654.1, WP_029138605.1, WP_084614075.1, WP_029137952.1, WP_029136254.1, WP_029136482.1, WP_051265498.1, WP_051265529.1, WP_051266813.1, WP_051267529.1, WP_051266585.1, WP_029138206.1, WP_029138215.1, WP_029138297.1, WP_029138265.1, WP_051266664.1, WP_084613944.1, WP_084613923.1, WP_029138220.1, WP_084614435.1, WP_029137613.1, WP_029138831.1, WP_084614162.1, WP_029137890.1, WP_051265251.1, WP_029138202.1, WP_029135521.1, WP_029136313.1, WP_084614671.1, WP_051267212.1, WP_029135241.1, WP_029137924.1, WP_029137888.1, WP_051266887.1, WP_029137887.1, WP_037365300.1, WP_029136472.1, WP_029137012.1, WP_029138107.1, WP_029137891.1